Aor_draft (panAsp-GEM): Thiamine Metabolism
Organism: Aspergillus oryzae
10 reactions and 4 genes.

reaction | equation | compartment | EC | gene rule | PMID
r1703: Thiamine biosynthesis protein (ThiC) | 5-amino-1-(5-phospho-D-ribosyl)imidazole → 4-amino-5-hydroxymethyl-2-methylpyrimidine | cytoplasm | - | - | -
r1704: Hydroxymethylpyrimidine kinase | 4-amino-5-hydroxymethyl-2-methylpyrimidine + ATP → ADP + 4-amino-2-methyl-5-phosphomethylpyrimidine | cytoplasm | 2.7.1.49 | - | -
r1705: Phosphomethylpyrimidine kinase | 4-amino-2-methyl-5-phosphomethylpyrimidine + ATP → ADP + 4-amino-2-methyl-5-diphosphomethylpyrimidine | cytoplasm | 2.7.4.7 | AO090011000559;AO090011000561;AO090011000562 | -
r1708: Hydroxyethylthiazole kinase | 4-amino-2-methyl-5-diphosphomethylpyrimidine + 4-methyl-5-(2-phosphonooxyethyl)thiazole → diphosphate + thiamin monophosphate | cytoplasm | 2.5.1.3 | AO090011000799 | -
r1710: Thiamine-phosphate kinase | ATP + thiamin monophosphate ⇌ ADP + thiamin diphosphate | cytoplasm | 2.7.4.16 | - | -
r1706: Phosphomethylpyrimidine kinase | 4-amino-2-methyl-5-phosphomethylpyrimidine + ATP → ADP + 4-amino-2-methyl-5-diphosphomethylpyrimidine | cytoplasm | 2.7.4.7 | - | -
r1707: Hydroxyethylthiazole kinase | ATP + 5-(2-hydroxyethyl)-4-methylthiazole → ADP + 4-methyl-5-(2-phosphonooxyethyl)thiazole | cytoplasm | 2.7.1.50 | AO090011000799 | -
r1709: Thiamine kinase | ATP + thiamin → ADP + thiamin monophosphate | cytoplasm | 2.7.1.89 | - | -
r1711: Thiamine pyrophosphokinase | ATP + thiamin → AMP + thiamin diphosphate | cytoplasm | 2.7.6.2 | AO090012000697 | -
r1712: Thiamine pyrophosphokinase | ATP + thiamin → AMP + thiamin diphosphate | cytoplasm | 2.7.6.2 | AO090026000733 | -

Genes: AO090011000559;AO090011000561;AO090011000562, AO090011000799, AO090012000697, AO090026000733